UMP biosynthesis via salvage pathway in Marinobacter salsuginis

Class: Pyrimidine metabolism. Proteins placed by automatic annotation (unreviewed entries).

Sub-pathway: UMP from uracil
Step 1 of 1: uracil phosphoribosyltransferase (EC 2.4.2.9). Genes: upp (MS5N3_05240, A0A5M3PJI6)
  UMP + diphosphate = 5-phospho-alpha-D-ribose 1-diphosphate + uracil [RHEA:13017]
